Pathway: Fatty acid biosynthesis - Halostagnicola larsenii
KEGG pathway hlr00061
Organism: Halostagnicola larsenii (Prokaryotes > Archaea > Methanobacteriota > Halostagnicola)
The steps and any description are KEGG's general ones. This genome's genes are matched to them by orthology.
Class: Metabolism > Lipid metabolism

Reactions
  Acetoacetyl-[acp] <=> (3R)-3-Hydroxybutanoyl-[acyl-carrier protein]. (3R)-3-Hydroxybutanoyl-[acyl-carrier protein] + NADP+ <=> Acetoacetyl-[acp] + NADPH + H+ (R04533, EC 1.1.1.100). Catalysed by 3-oxoacyl-[acyl-carrier protein] reductase: HALLA_01960, HALLA_15265, HALLA_17100, HALLA_17605.
  3-Oxohexanoyl-[acp] <=> (3R)-3-Hydroxyhexanoyl-[acyl-carrier protein]. (3R)-3-Hydroxyhexanoyl-[acyl-carrier protein] + NADP+ <=> 3-Oxohexanoyl-[acp] + NADPH + H+ (R04953, EC 1.1.1.100). Catalysed by 3-oxoacyl-[acyl-carrier protein] reductase: HALLA_01960, HALLA_15265, HALLA_17100, HALLA_17605.
  3-Oxooctanoyl-[acp] <=> (3R)-3-Hydroxyoctanoyl-[acyl-carrier protein]. (3R)-3-Hydroxyoctanoyl-[acyl-carrier protein] + NADP+ <=> 3-Oxooctanoyl-[acp] + NADPH + H+ (R04536, EC 1.1.1.100). Catalysed by 3-oxoacyl-[acyl-carrier protein] reductase: HALLA_01960, HALLA_15265, HALLA_17100, HALLA_17605.
  3-Oxodecanoyl-[acp] <=> (3R)-3-Hydroxydecanoyl-[acyl-carrier protein]. (3R)-3-Hydroxydecanoyl-[acyl-carrier protein] + NADP+ <=> 3-Oxodecanoyl-[acp] + NADPH (R04534, EC 1.1.1.100). Catalysed by 3-oxoacyl-[acyl-carrier protein] reductase: HALLA_01960, HALLA_15265, HALLA_17100, HALLA_17605.
  3-Oxododecanoyl-[acp] <=> (3R)-3-Hydroxydodecanoyl-[acyl-carrier protein]. (3R)-3-Hydroxydodecanoyl-[acyl-carrier protein] + NADP+ <=> 3-Oxododecanoyl-[acp] + NADPH + H+ (R04964, EC 1.1.1.100). Catalysed by 3-oxoacyl-[acyl-carrier protein] reductase: HALLA_01960, HALLA_15265, HALLA_17100, HALLA_17605.
  3-Oxotetradecanoyl-[acp] <=> (3R)-3-Hydroxytetradecanoyl-[acyl-carrier protein]. (3R)-3-Hydroxytetradecanoyl-[acyl-carrier protein] + NADP+ <=> 3-Oxotetradecanoyl-[acp] + NADPH + H+ (R04566, EC 1.1.1.100). Catalysed by 3-oxoacyl-[acyl-carrier protein] reductase: HALLA_01960, HALLA_15265, HALLA_17100, HALLA_17605.
  3-Oxohexadecanoyl-[acp] <=> (3R)-3-Hydroxypalmitoyl-[acyl-carrier protein]. (3R)-3-Hydroxypalmitoyl-[acyl-carrier protein] + NADP+ <=> 3-Oxohexadecanoyl-[acp] + NADPH + H+ (R04543, EC 1.1.1.100). Catalysed by 3-oxoacyl-[acyl-carrier protein] reductase: HALLA_01960, HALLA_15265, HALLA_17100, HALLA_17605.
  Acetyl-CoA <=> Malonyl-CoA. ATP + Acetyl-CoA + HCO3- <=> ADP + Orthophosphate + Malonyl-CoA (R00742, EC 6.4.1.2). Catalysed by acetyl-CoA carboxylase biotin carboxyl carrier protein: HALLA_20720; acetyl-CoA/propionyl-CoA/long-chain acyl-CoA carboxylase, biotin carboxylase, biotin carboxyl carrier protein: HALLA_10545, HALLA_20705.
  Hexadecanoic acid => Palmitoyl-CoA. ATP + Hexadecanoic acid + CoA <=> AMP + Palmitoyl-CoA + Diphosphate (R01280, EC 6.2.1.3). Catalysed by long-chain-fatty-acid---CoA ligase: HALLA_01410, HALLA_01515, HALLA_06330, HALLA_08510.
  3-Oxoacyl-[acyl-carrier protein] <=> (3R)-3-Hydroxyacyl-[acyl-carrier protein]. (3R)-3-Hydroxyacyl-[acyl-carrier protein] + NADP+ <=> 3-Oxoacyl-[acyl-carrier protein] + NADPH + H+ (R02767, EC 1.1.1.100). Catalysed by 3-oxoacyl-[acyl-carrier protein] reductase: HALLA_01960, HALLA_15265, HALLA_17100, HALLA_17605.
  3-Oxostearoyl-[acp] <=> (3R)-3-Hydroxyoctadecanoyl-[acyl-carrier protein]. 3-Oxostearoyl-[acp] + NADPH + H+ <=> (3R)-3-Hydroxyoctadecanoyl-[acyl-carrier protein] + NADP+ (R07763, EC 1.1.1.100). Catalysed by 3-oxoacyl-[acyl-carrier protein] reductase: HALLA_01960, HALLA_15265, HALLA_17100, HALLA_17605.
  Long-chain fatty acid => Long-chain acyl-CoA. ATP + Long-chain fatty acid + CoA <=> AMP + Diphosphate + Long-chain acyl-CoA (R00390, EC 6.2.1.3). Catalysed by long-chain-fatty-acid---CoA ligase: HALLA_01410, HALLA_01515, HALLA_06330, HALLA_08510.

Compounds on the reference map, across all species
Acetyl-CoA; Malonyl-CoA; Palmitoyl-CoA; Acyl-[acyl-carrier protein]; Acyl-carrier protein; Hexadecanoic acid; Malonate; Long-chain fatty acid; 3-Oxoacyl-[acyl-carrier protein]; trans-2,3-Dehydroacyl-[acyl-carrier protein]; (9Z)-Octadecenoic acid; Oleoyl-[acyl-carrier protein]; Malonyl-[acyl-carrier protein]; (3R)-3-Hydroxyacyl-[acyl-carrier protein]; Octadecanoic acid; Decanoic acid; Dodecanoic acid; Long-chain acyl-CoA; Acetyl-[acyl-carrier protein]; Octadecanoyl-[acyl-carrier protein]; cis-Dec-3-enoyl-[acp]; But-2-enoyl-[acyl-carrier protein]; (3R)-3-Hydroxybutanoyl-[acyl-carrier protein]; (3R)-3-Hydroxydecanoyl-[acyl-carrier protein]; (3R)-3-Hydroxyoctanoyl-[acyl-carrier protein]; (3R)-3-Hydroxypalmitoyl-[acyl-carrier protein]; (3R)-3-Hydroxytetradecanoyl-[acyl-carrier protein]; Dodecanoyl-[acyl-carrier protein]; Acetoacetyl-[acp]; Butyryl-[acp]; 3-Oxohexanoyl-[acp]; (3R)-3-Hydroxyhexanoyl-[acyl-carrier protein]; trans-Hex-2-enoyl-[acp]; Hexanoyl-[acp]; 3-Oxooctanoyl-[acp]; trans-Oct-2-enoyl-[acp]; Octanoyl-[acp]; 3-Oxodecanoyl-[acp]; trans-Dec-2-enoyl-[acp]; Decanoyl-[acp]; 3-Oxododecanoyl-[acp]; (3R)-3-Hydroxydodecanoyl-[acyl-carrier protein]; trans-Dodec-2-enoyl-[acp]; 3-Oxotetradecanoyl-[acp]; trans-Tetradec-2-enoyl-[acp]; Tetradecanoyl-[acp]; 3-Oxohexadecanoyl-[acp]; trans-Hexadec-2-enoyl-[acp]; Hexadecanoyl-[acp]; Octanoic acid; Tetradecanoic acid; (9Z)-Hexadecenoic acid; 3-Oxostearoyl-[acp]; (3R)-3-Hydroxyoctadecanoyl-[acyl-carrier protein]; (2E)-Octadecenoyl-[acp]; Hexadecenoyl-[acyl-carrier protein]; Long-chain acyl-[acyl-carrier protein]; n-7 Unsaturated acyl-[acyl-carrier protein]

Modules complete in this genome
  beta-Oxidation, acyl-CoA synthesis (M00086)

Related pathways
  Citrate cycle (TCA cycle); Fatty acid degradation; beta-Alanine metabolism; Glycerolipid metabolism; Glycerophospholipid metabolism; Pyruvate metabolism; Lipoic acid metabolism
